A KEGG organism pathway
Organism: Dyadobacter chenhuakuii (Prokaryotes > Bacteria > Bacteroidota > Dyadobacter)
The steps and any description are KEGG's general ones. This genome's genes are matched to them by orthology.

## Reactions
* Acrylamide => Acrylic acid. Acrylic acid + Ammonia <=> Acrylamide + H2O (R05551, EC 3.5.1.4). Catalysed by amidase: NFI80_24590.
* 2-Phenylacetamide => Phenylacetic acid. 2-Phenylacetamide + H2O <=> Phenylacetic acid + Ammonia (R02540, EC 3.5.1.4). Catalysed by amidase: NFI80_24590.

Name of this pathway: Styrene degradation - Dyadobacter chenhuakuii
KEGG pathway dyc00643
Class: Metabolism > Xenobiotics biodegradation and metabolism
